UMP biosynthesis via salvage pathway in Rhodothermus marinus DSM 4252

Class: Pyrimidine metabolism. Proteins placed by automatic annotation (unreviewed entries).

Sub-pathway: UMP from uracil
Step 1 of 1: uracil phosphoribosyltransferase (EC 2.4.2.9). Genes: upp (Rmar_1648, D0MJ76)
  UMP + diphosphate = 5-phospho-alpha-D-ribose 1-diphosphate + uracil [RHEA:13017]

Sub-pathway: UMP from uridine
Step 1 of 1: uridine/cytidine kinase (EC 2.7.1.48). Genes: udk (Rmar_0382, D0ME62)
  cytidine + ATP = CMP + ADP + H(+) [RHEA:24674]
  uridine + ATP = UMP + ADP + H(+) [RHEA:16825]
